A KEGG organism pathway
Organism: Thalassotalea fonticola (Prokaryotes > Bacteria > other Gammaproteobacteria > Thalassotalea)
Derived from the reference map by orthology, which does not show that the pathway is active here.
Only part of this genome's gene assignments is listed here.

Reaction sequence 1 (genes listed for only part of it)
(1) Oxaloacetate + Propanoyl-CoA <=> 2-Methylcitrate. 2-Methylcitrate + CoA <=> Propanoyl-CoA + Oxaloacetate + H2O (R00931, EC 2.3.3.5). Catalysed by 2-methylcitrate synthase: prpC (RI844_01725).
(2) 2-Methylcitrate => 2-Methyl-trans-aconitate. 2-Methylcitrate <=> 2-Methyl-trans-aconitate + H2O (R11263, EC 4.2.1.117). Catalysed by 2-methylcitrate dehydratase (2-methyl-trans-aconitate forming): acnD (RI844_01730).
(3) 2-Methyl-trans-aconitate <=> (Z)-But-2-ene-1,2,3-tricarboxylate (R11264, EC 5.3.3.-). Catalysed by 2-methylaconitate isomerase: prpF (RI844_01735).
(4) (Z)-But-2-ene-1,2,3-tricarboxylate <=> (2S,3R)-3-Hydroxybutane-1,2,3-tricarboxylate. (2S,3R)-3-Hydroxybutane-1,2,3-tricarboxylate <=> (Z)-But-2-ene-1,2,3-tricarboxylate + H2O (R04425, EC 4.2.1.99). Catalysed by aconitate hydratase 2 / 2-methylisocitrate dehydratase: acnB (RI844_10420).
(5) (2S,3R)-3-Hydroxybutane-1,2,3-tricarboxylate <=> Succinate. (2S,3R)-3-Hydroxybutane-1,2,3-tricarboxylate <=> Pyruvate + Succinate (R00409, EC 4.1.3.30). Catalysed by methylisocitrate lyase: prpB (RI844_01720).
(6) Succinate => Fumarate. Quinone + Succinate <=> Hydroquinone + Fumarate (R02164, EC 1.3.5.1). Catalysed by succinate dehydrogenase flavoprotein subunit: sdhA (RI844_02360); succinate dehydrogenase cytochrome b subunit: sdhC (RI844_02350); succinate dehydrogenase membrane anchor subunit: sdhD (RI844_02355).
(7) Fumarate => (S)-Malate. Reaction R01082.
(8) (S)-Malate => Oxaloacetate. (S)-Malate + NAD+ <=> Oxaloacetate + NADH + H+ (R00342, EC 1.1.1.37). Catalysed by malate dehydrogenase: mdh (RI844_17720).

Further reactions
  Propenoyl-CoA <=> 3-Hydroxypropionyl-CoA. 3-Hydroxypropionyl-CoA <=> Propenoyl-CoA + H2O (R03045, EC 4.2.1.17). Catalysed by 3-hydroxyacyl-CoA dehydrogenase / enoyl-CoA hydratase / 3-hydroxybutyryl-CoA epimerase: fadJ (RI844_19585); 3-hydroxyacyl-CoA dehydrogenase / enoyl-CoA hydratase / 3-hydroxybutyryl-CoA epimerase / enoyl-CoA isomerase: fadB (RI844_17340).
  Propanoyl-CoA <=> Propionyladenylate. Propionyladenylate + CoA <=> AMP + Propanoyl-CoA (R00926, EC 6.2.1.1). Catalysed by acetyl-CoA synthetase: acs (RI844_13310), acs (RI844_19120).
  Propionyladenylate <=> Propanoate. ATP + Propanoate <=> Diphosphate + Propionyladenylate (R01354, EC 6.2.1.1). Catalysed by acetyl-CoA synthetase: acs.
  Propanoyl phosphate <=> Propanoyl-CoA. Propanoyl-CoA + Orthophosphate <=> Propanoyl phosphate + CoA (R00921, EC 2.3.1.8). Catalysed by phosphate acetyltransferase: pta (RI844_05455).
  Enzyme N6-(dihydrolipoyl)lysine => Enzyme N6-(lipoyl)lysine. Enzyme N6-(dihydrolipoyl)lysine + NAD+ <=> Enzyme N6-(lipoyl)lysine + NADH + H+ (R07618, EC 1.8.1.4). Catalysed by dihydrolipoyl dehydrogenase: lpdA (RI844_10455).
  beta-Alanine <=> 3-Oxopropanoate. beta-Alanine + 2-Oxoglutarate <=> 3-Oxopropanoate + L-Glutamate (R00908, EC 2.6.1.19). Catalysed by 4-aminobutyrate aminotransferase / (S)-3-amino-2-methylpropionate transaminase / 5-aminovalerate transaminase: gabT (RI844_15335).
  Acetyl-CoA => Malonyl-CoA. ATP + Acetyl-CoA + HCO3- <=> ADP + Orthophosphate + Malonyl-CoA (R00742, EC 6.4.1.2). Catalysed by acetyl-CoA carboxylase, biotin carboxylase subunit: accC (RI844_16700); acetyl-CoA carboxylase carboxyl transferase subunit beta: accD (RI844_19860); acetyl-CoA carboxylase biotin carboxyl carrier protein: accB (RI844_16705).
  Succinate <=> Succinyl-CoA. ATP + Succinate + CoA <=> ADP + Orthophosphate + Succinyl-CoA (R00405, EC 6.2.1.5). Catalysed by succinyl-CoA synthetase alpha subunit: sucD (RI844_02390); succinyl-CoA synthetase beta subunit: sucC (RI844_02385).

This pathway is Propanoate metabolism - Thalassotalea fonticola.
KEGG pathway tft00640
Class: Metabolism > Carbohydrate metabolism

Modules complete in this genome
  Methylcitrate cycle (M00982)
